Mannan Metabolism in Streptomyces thermolilacinus SPC6
Subsystem of EMBL GEMs Streptomyces thermolilacinus SPC6, a genome-scale metabolic model of Streptomyces thermolilacinus SPC6. It holds 3 reactions and 1 gene.
The model file names no subsystems; reactions are grouped by the subsystem or pathway that their identifiers have in BiGG, VMH, KEGG or MetaCyc, so a group may be only a fragment of its pathway.

reaction | equation | compartment | EC | gene rule | PMID
MANA3: Mannase | H2O + Mannotetraose -> D-Mannose + Mannotriose (beta-1,4) | cytosol | - | WP_023589801.1 | -
MANA2: Mannase | H2O + Mannotriose (beta-1,4) -> D-Mannose + Mannobiose (beta-1,4) | cytosol | - | WP_023589801.1 | -
MANA1: Mannase | H2O + Mannobiose (beta-1,4) -> 2 D-Mannose | cytosol | - | WP_023589801.1 | -